L-cysteine biosynthesis in Oryza brachyantha

Class: Amino-acid biosynthesis. Proteins placed by automatic annotation (unreviewed entries).

Sub-pathway: L-cysteine from L-serine
Step 1 of 2: serine O-acetyltransferase (EC 2.3.1.30). Genes: OB01G38140 (J3L3K8), OB05G31370 (J3M963)
  L-serine + acetyl-CoA = O-acetyl-L-serine + CoA [RHEA:24560]

Not placed at a step:
Other members. Genes: OB02G17130 (J3LAP6), LOC102711134 (J3LJP4), OB03G17240 (J3LKZ8)
